GABA shunt II

Organism: Brachypodium distachyon
Source: BrachypodiumCyc table of 20230103 (computationally predicted pathway/genome database)
The source copy stores no step order; order and directions below are inferred from shared metabolites.

Reactions in order:
1. L-glutamate + H+ => 4-aminobutanoate + CO2 (EC 4.1.1.15; GLUTDECARBOX-RXN)
   enzyme: glutamate decarboxylase A, encoded by Bradi1g10480, Bradi1g68807, Bradi3g37830, Bradi5g11600, Bradi5g11640
[4-aminobutanoate degradation I]
2. 4-aminobutanoate + 2-oxoglutarate => succinate semialdehyde + L-glutamate (EC 2.6.1.19; GABATRANSAM-RXN)
   enzyme: 4-aminobutyrate aminotransferase, encoded by Bradi2g31221, Bradi3g11975, Bradi3g17762, Bradi5g21710
3. succinate semialdehyde + H2O + NAD+ => succinate + NADH + 2 H+ (EC 1.2.1.24; SUCCINATE-SEMIALDEHYDE-DEHYDROGENASE-RXN)
   enzyme: succinate semialdehyde dehydrogenase (NAD+), encoded by Bradi3g05490, Bradi3g46080
4. 2 L-glutamate + 2 oxidized ferredoxin [iron-sulfur] cluster <=> 2-oxoglutarate + L-glutamine + 2 reduced ferredoxin [iron-sulfur] cluster + 2 H+ (EC 1.4.7.1; GLUTAMATE-SYNTHASE-FERREDOXIN-RXN)
   enzyme: glutamate synthase (ferredoxin), encoded by Bradi1g19080

Genes (12): Bradi1g10480, Bradi1g68807, Bradi3g37830, Bradi5g11600, Bradi5g11640, Bradi2g31221, Bradi3g11975, Bradi3g17762, Bradi5g21710, Bradi3g05490, Bradi3g46080, Bradi1g19080

Identifier: PWY-8346
Pathway class: 4-Aminobutanoate Degradation; L-glutamate Degradation
Sub-pathways: 4-aminobutanoate degradation I
Expected taxonomic range: Viridiplantae; Cyanobacteriota
